DTDP-L-rhamnose biosynthesis in Acaryochloris thomasi RCC1774

Class: Carbohydrate biosynthesis. Proteins placed by automatic annotation (unreviewed entries).

Member: dTDP-4-dehydrorhamnose 3,5-epimerase (EC 5.1.3.13). Genes: rfbC_2 (C1752_02754, A0A2W1JNQ8), rfbC_1 (C1752_00434, A0A2W1JPS3)
  dTDP-4-dehydro-6-deoxy-alpha-D-glucose = dTDP-4-dehydro-beta-L-rhamnose [RHEA:16969]
Other members. Genes: rmlD_1 (C1752_03806, A0A2W1JEM2)
